RNA degradation - Weissella viridescens
KEGG pathway wvr03018
Organism: Weissella viridescens (Prokaryotes > Bacteria > Bacilli > Weissella)
Genes are placed on KEGG's reference pathway by orthology. The organism may not use every step.
Class: Genetic Information Processing > Folding, sorting and degradation

Genes
* eno (IE337_06415): phosphopyruvate hydratase [K01689; EC 4.2.1.11]
* rnr (IE337_06405): ribonuclease R [K12573; EC 3.1.13.1]
* IE337_07130: DEAD/DEAH box helicase [K05592; EC 5.6.2.7]
* IE337_05210: ATP-dependent DNA helicase RecQ [K03654; EC 5.6.2.4]
* rny (IE337_06705): ribonuclease Y [K18682; EC 3.1.-.-]
* IE337_03455: ribonuclease J [K12574; EC 3.1.-.-]
* IE337_03775: ribonuclease J [K12574; EC 3.1.-.-]
* dnaK (IE337_05415): molecular chaperone DnaK [K04043]
* groL (IE337_02295): chaperonin GroEL [K04077; EC 5.6.1.7]
* IE337_00110: hypothetical protein [K00937; EC 2.7.4.1]
